A KEGG organism pathway
Organism: Xylophilus rhododendri (Prokaryotes > Bacteria > Betaproteobacteria > Xylophilus)
The steps and any description are KEGG's general ones. This genome's genes are matched to them by orthology.

## Reaction sequence 1 (genes listed for only part of it)
Step 1: Acetyl-CoA + Oxaloacetate <=> Citrate. Citrate + CoA <=> Acetyl-CoA + H2O + Oxaloacetate (R00351, EC 2.3.3.1, 2.3.3.5). Catalysed by citrate synthase: GT347_20895, GT347_23375, GT347_24770; 2-methylcitrate synthase: prpC (GT347_22165).
Step 2: Citrate <=> cis-Aconitate. Citrate <=> cis-Aconitate + H2O (R01325, EC 4.2.1.3). Catalysed by aconitate hydratase 2 / 2-methylisocitrate dehydratase: acnB (GT347_23430); aconitate hydratase A / 2-methylisocitrate dehydratase: acnA (GT347_08720).
Step 3: cis-Aconitate <=> Isocitrate. Isocitrate <=> cis-Aconitate + H2O (R01900, EC 4.2.1.3). Catalysed by aconitate hydratase 2 / 2-methylisocitrate dehydratase: acnB; aconitate hydratase A / 2-methylisocitrate dehydratase: acnA.
Step 4: Isocitrate => Glyoxylate. Isocitrate <=> Succinate + Glyoxylate (R00479, EC 4.1.3.1). Catalysed by isocitrate/methylisocitrate lyase: aceA (GT347_24410).
Step 5: Acetyl-CoA + Glyoxylate => (S)-Malate. (S)-Malate + CoA <=> Acetyl-CoA + H2O + Glyoxylate (R00472, EC 2.3.3.9). Catalysed by malate synthase: GT347_12160. Alternatively: L-Malyl-CoA <=> Acetyl-CoA + Glyoxylate (R00473, EC 4.1.3.24). Catalysed by malyl-CoA/(S)-citramalyl-CoA lyase: GT347_12545. Then: L-Malyl-CoA + H2O <=> (S)-Malate + CoA (R10612). No gene is listed for this reaction.
Step 6: (S)-Malate <=> Oxaloacetate. (S)-Malate + NAD+ <=> Oxaloacetate + NADH + H+ (R00342, EC 1.1.1.37). Catalysed by malate dehydrogenase: GT347_23410.

## Reaction sequence 2 (genes listed for only part of it)
Step 1: Oxaloacetate + Acetyl-CoA <=> Citrate. Reaction R00351 (GT347_20895, GT347_23375, GT347_24770, prpC), as in step 1 of reaction sequence 1.
Step 2: Citrate <=> cis-Aconitate. Reaction R01325 (acnB, acnA), as in step 2 of reaction sequence 1.
Step 3: cis-Aconitate <=> Isocitrate. Reaction R01900 (acnB, acnA), as in step 3 of reaction sequence 1.
Step 4: Isocitrate => Oxalosuccinate. Isocitrate + NADP+ <=> Oxalosuccinate + NADPH + H+ (R01899, EC 1.1.1.42). Catalysed by isocitrate dehydrogenase: GT347_04200, GT347_26480.
Step 5: Oxalosuccinate => 2-Oxoglutarate. Oxalosuccinate <=> 2-Oxoglutarate + CO2 (R00268, EC 1.1.1.42). Catalysed by isocitrate dehydrogenase: GT347_04200, GT347_26480.
Step 6: 2-Oxoglutarate => L-Glutamate. L-Glutamate + NADP+ + H2O <=> 2-Oxoglutarate + Ammonia + NADPH + H+ (R00248, EC 1.4.1.3). Catalysed by glutamate dehydrogenase (NAD(P)+): GT347_02865.
Step 7: L-Glutamate => L-threo-3-Methylaspartate. Reaction R00262. No gene is listed for this step.
Step 8: L-threo-3-Methylaspartate => Mesaconate. L-threo-3-Methylaspartate <=> Mesaconate + Ammonia (R03696, EC 4.3.1.2). Catalysed by methylaspartate ammonia-lyase: GT347_12540.
Step 9: Mesaconate => 2-Methylfumaryl-CoA. Reaction R10904. No gene is listed for this step.
Step 10: 2-Methylfumaryl-CoA => L-erythro-3-Methylmalyl-CoA. Reaction R05076. No gene is listed for this step.
Step 11: L-erythro-3-Methylmalyl-CoA => Glyoxylate. Propanoyl-CoA + Glyoxylate <=> L-erythro-3-Methylmalyl-CoA (R00934, EC 4.1.3.24). Catalysed by malyl-CoA/(S)-citramalyl-CoA lyase: GT347_12545.
Step 12: Glyoxylate + Acetyl-CoA <=> L-Malyl-CoA. Reaction R00473 (GT347_12545), as in step 5 of reaction sequence 1.
Step 13: L-Malyl-CoA => (S)-Malate. Reaction R10612. No gene is listed for this step.
Step 14: (S)-Malate <=> Oxaloacetate. Reaction R00342 (GT347_23410), as in step 6 of reaction sequence 1.

## Further reactions
- Acetyl-CoA => Acetoacetyl-CoA. 2 Acetyl-CoA <=> CoA + Acetoacetyl-CoA (R00238, EC 2.3.1.9). Catalysed by acetyl-CoA C-acetyltransferase: GT347_04115, GT347_15655.
- Acetoacetyl-CoA => (R)-3-Hydroxybutanoyl-CoA. (R)-3-Hydroxybutanoyl-CoA + NADP+ <=> Acetoacetyl-CoA + NADPH + H+ (R01977, EC 1.1.1.36). Catalysed by acetoacetyl-CoA reductase: phbB (GT347_04110).
- (2S)-Methylsuccinyl-CoA => 2-Methylfumaryl-CoA. (2S)-Methylsuccinyl-CoA + Electron-transferring flavoprotein <=> 2-Methylfumaryl-CoA + Reduced electron-transferring flavoprotein (R09293, EC 1.3.8.12). Catalysed by (2S)-methylsuccinyl-CoA dehydrogenase: GT347_20760.
- Propanoyl-CoA => (S)-Methylmalonyl-CoA. ATP + Propanoyl-CoA + HCO3- <=> ADP + Orthophosphate + (S)-Methylmalonyl-CoA (R01859, EC 6.4.1.3). Catalysed by acetyl-CoA/propionyl-CoA/long-chain acyl-CoA carboxylase, biotin carboxylase, biotin carboxyl carrier protein: GT347_17610.
- (R)-Methylmalonyl-CoA <=> Succinyl-CoA (R00833, EC 5.4.99.2). Catalysed by methylmalonyl-CoA mutase: scpA (GT347_24940).
- 2-Phosphoglycolate => Glycolate. 2-Phosphoglycolate + H2O <=> Glycolate + Orthophosphate (R01334, EC 3.1.3.18). Catalysed by phosphoglycolate phosphatase: GT347_08625, gph (GT347_11930).
- Glycolate + Oxygen <=> Glyoxylate + Hydrogen peroxide (R00475, EC 1.1.3.15). Catalysed by glycolate dehydrogenase FAD-linked subunit: GT347_10485; glycolate dehydrogenase FAD-binding subunit: glcE (GT347_14110); glycolate dehydrogenase iron-sulfur subunit: glcF (GT347_14120).
- Hydrogen peroxide => Oxygen. 2 Hydrogen peroxide <=> Oxygen + 2 H2O (R00009, EC 1.11.1.6). Catalysed by catalase: GT347_11945.
- Glyoxylate + L-Glutamate => 2-Oxoglutarate + Glycine. Glycine + 2-Oxoglutarate <=> Glyoxylate + L-Glutamate (R00372, EC 2.6.1.-). Catalysed by 2-aminoadipate transaminase: GT347_02880, GT347_10365, GT347_10380.
- Glyoxylate => Glycine. L-Alanine + Glyoxylate <=> Pyruvate + Glycine (R00369, EC 2.6.1.-). Catalysed by 2-aminoadipate transaminase: GT347_02880, GT347_10365, GT347_10380.
- Glycine => L-Serine. 5,10-Methylenetetrahydrofolate + Glycine + H2O <=> Tetrahydrofolate + L-Serine (R00945, EC 2.1.2.1). Catalysed by glycine hydroxymethyltransferase: GT347_14145, GT347_19795.
- Hydroxypyruvate => D-Glycerate. D-Glycerate + NAD+ <=> Hydroxypyruvate + NADH + H+ (R01388, EC 1.1.1.29, 1.1.1.81). Catalysed by glycerate dehydrogenase: GT347_17095; glyoxylate/hydroxypyruvate reductase: GT347_04020, GT347_11300, GT347_13750, GT347_16610, GT347_24680.
- Hydroxypyruvate => D-Glycerate. D-Glycerate + NADP+ <=> Hydroxypyruvate + NADPH + H+ (R01392, EC 1.1.1.79, 1.1.1.81). Catalysed by glyoxylate/hydroxypyruvate reductase: GT347_04020, GT347_11300, GT347_13750, GT347_16610, GT347_24680.
- Glycine => Ammonia. Glycine + Tetrahydrofolate + NAD+ <=> 5,10-Methylenetetrahydrofolate + Ammonia + CO2 + NADH + H+ (R01221, EC 1.4.1.27). Catalysed by dihydrolipoyl dehydrogenase: lpdA (GT347_03765), lpdA (GT347_23890); glycine cleavage system H protein: gcvH (GT347_10805).
- Formate <=> CO2. Formate + NAD+ <=> H+ + CO2 + NADH (R00519, EC 1.17.1.9). Catalysed by formate dehydrogenase iron-sulfur subunit: fdxH (GT347_11460); formate dehydrogenase subunit gamma: GT347_11465.
- Glycolate <=> Glyoxylate. Glycolate + NADP+ <=> Glyoxylate + NADPH + H+ (R00465, EC 1.1.1.79). Catalysed by glyoxylate/hydroxypyruvate reductase: GT347_04020, GT347_11300, GT347_13750, GT347_16610, GT347_24680.
- Glycolate => Glyoxylate. Glycolate + Acceptor <=> Glyoxylate + Reduced acceptor (R00476, EC 1.1.99.14). Catalysed by glycolate dehydrogenase FAD-linked subunit: GT347_10485; glycolate dehydrogenase FAD-binding subunit: glcE; glycolate dehydrogenase iron-sulfur subunit: glcF.
- Glycolate <=> Glyoxylate. Glycolate + NAD+ <=> Glyoxylate + NADH + H+ (R00717, EC 1.1.1.29). Catalysed by glycerate dehydrogenase: GT347_17095.
- L-Glutamate => L-Glutamine. ATP + L-Glutamate + Ammonia <=> ADP + Orthophosphate + L-Glutamine (R00253, EC 6.3.1.2). Catalysed by glutamine synthetase: GT347_06315.
- D-Glycerate => 2-Phospho-D-glycerate. D-Glycerate + ATP <=> 2-Phospho-D-glycerate + ADP (R08572, EC 2.7.1.165). Catalysed by glycerate 2-kinase: GT347_17100.
- Acetate => Acetyl-CoA. ATP + Acetate + CoA <=> AMP + Diphosphate + Acetyl-CoA (R00235, EC 6.2.1.1). Catalysed by acetyl-CoA synthetase: acs (GT347_23570).
- 4-Hydroxy-2-oxoglutarate <=> Pyruvate + Glyoxylate (R00470, EC 4.1.3.42). Catalysed by 2-dehydro-3-deoxyphosphogluconate aldolase / (4S)-4-hydroxy-2-oxoglutarate aldolase: eda (GT347_03635).
- N-Formylderivatives => Formate. Formamide + H2O <=> Formate + Ammonia (R00524, EC 3.5.1.49). Catalysed by formamidase: GT347_11315.
- N-Formylderivatives => Formate. N-Formyl-L-glutamate + H2O <=> Formate + L-Glutamate (R00525, EC 3.5.1.68). Catalysed by N-formylglutamate deformylase: hutG (GT347_16665).
- N-Formylderivatives => Formate. 10-Formyltetrahydrofolate + H2O <=> Formate + Tetrahydrofolate (R00944, EC 3.5.1.10). Catalysed by formyltetrahydrofolate deformylase: purU (GT347_14785).
- meso-Tartaric acid <=> 2-Hydroxy-3-oxosuccinate. meso-Tartaric acid + NAD+ <=> 2-Hydroxy-3-oxosuccinate + NADH + H+ (R02545, EC 1.1.1.93). Catalysed by tartrate dehydrogenase/decarboxylase / D-malate dehydrogenase: GT347_21505, GT347_24650.
- (R,R)-Tartaric acid <=> 2-Hydroxy-3-oxosuccinate. (R,R)-Tartaric acid + NAD+ <=> 2-Hydroxy-3-oxosuccinate + NADH + H+ (R06180, EC 1.1.1.93). Catalysed by tartrate dehydrogenase/decarboxylase / D-malate dehydrogenase: GT347_21505, GT347_24650.

This pathway is Glyoxylate and dicarboxylate metabolism - Xylophilus rhododendri.
KEGG pathway xyk00630
Class: Metabolism > Carbohydrate metabolism

## Modules complete in this genome
- Glyoxylate cycle (M00012)
